# Lysine biosynthesis - Candidatus Tremblaya princeps PCVAL
KEGG pathway tpq00300
Organism: Candidatus Tremblaya princeps PCVAL (Prokaryotes > Bacteria > Betaproteobacteria > Tremblayella)
Derived from the reference map by orthology, which does not show that the pathway is active here.
Only part of this genome's gene assignments is listed here.
Class: Metabolism > Amino acid metabolism

## Reactions
L-Aspartate => 4-Phospho-L-aspartate. ATP + L-Aspartate <=> ADP + 4-Phospho-L-aspartate (R00480, EC 2.7.2.4). Catalysed by aspartate kinase: lysC (TCP_057).
L-Aspartate 4-semialdehyde => (2S,4S)-4-Hydroxy-2,3,4,5-tetrahydrodipicolinate. L-Aspartate 4-semialdehyde + Pyruvate <=> (2S,4S)-4-Hydroxy-2,3,4,5-tetrahydrodipicolinate + H2O (R10147, EC 4.3.3.7). Catalysed by 4-hydroxy-tetrahydrodipicolinate synthase: dapA (TCP_066).
2,3,4,5-Tetrahydrodipicolinate => N-Succinyl-2-L-amino-6-oxoheptanedioate. Succinyl-CoA + 2,3,4,5-Tetrahydrodipicolinate + H2O <=> CoA + N-Succinyl-2-L-amino-6-oxoheptanedioate (R04365, EC 2.3.1.117). Catalysed by 2,3,4,5-tetrahydropyridine-2,6-dicarboxylate N-succinyltransferase: dapD (TCP_055).
L-Homoserine <=> L-Aspartate 4-semialdehyde. L-Homoserine + NAD+ <=> L-Aspartate 4-semialdehyde + NADH + H+ (R01773, EC 1.1.1.3). Catalysed by homoserine dehydrogenase: metL (TCP_042).
L-Homoserine <=> L-Aspartate 4-semialdehyde. L-Homoserine + NADP+ <=> L-Aspartate 4-semialdehyde + NADPH + H+ (R01775, EC 1.1.1.3). Catalysed by homoserine dehydrogenase: metL.
